# Teichoic acid biosynthesis - Pseudomonas fortuita
KEGG pathway pfou00552
Organism: Pseudomonas fortuita (Prokaryotes > Bacteria > other Gammaproteobacteria > Pseudomonas)
The steps and any description are KEGG's general ones. This genome's genes are matched to them by orthology.
Class: Metabolism > Glycan biosynthesis and metabolism

Teichoic acids (TAs) are a class of cell surface glycopolymers found in the cell wall of Gram-positive bacteria. They are anionic polymers consisting of glycerol phosphate (GroP) or ribitol phosphate (RboP) repeat units linked by phosphodiester bonds. There are two types of teichoic acids: wall teichoic acid (WTA), which is attached to peptidoglycan by a disaccharide linkage unit, and lipoteichoic acid (LTA), which is attached to the plasma membrane by the Glc-DAG anchor. The repat units of both WTA and LTA may further be modified by glycosyl residues and/or D-alanine esters, generating structural variations.

## Reactions
- di-trans,poly-cis-Undecaprenyl diphosphate => di-trans,poly-cis-Undecaprenyl phosphate. di-trans,poly-cis-Undecaprenyl diphosphate + H2O <=> di-trans,poly-cis-Undecaprenyl phosphate + Orthophosphate (R05627, EC 3.6.1.27). Catalysed by undecaprenyl-diphosphatase: OZ911_12960.
- UDP-N-acetyl-alpha-D-glucosamine => UDP-2-acetamido-4-dehydro-2,6-dideoxyglucose. UDP-N-acetyl-alpha-D-glucosamine <=> UDP-2-acetamido-4-dehydro-2,6-dideoxyglucose + H2O (R10266, EC 4.2.1.135). Catalysed by UDP-N-acetylglucosamine 4,6-dehydratase: OZ911_06640.
